Organism: Pipistrellus kuhlii. Proteins placed by automatic annotation (unreviewed entries).

Member: protein-synthesizing GTPase (EC 3.6.5.3). Genes: GFM1 (mPipKuh1_005505, A0A7J8A6R3)
  GTP + H2O = GDP + phosphate + H(+) [RHEA:19669]

Pathway: polypeptide chain elongation (protein biosynthesis) in Pipistrellus kuhlii.
